Pathway: carnitine palmitoyltransferase I deficiency pathway
Species: Mus musculus
Database: Rat Genome Database Pathway Ontology annotations
Description: An autosomal recessive disorder resulting from alterations in long chain fatty acid oxidation due to defects in the carnitine palmitoyltransferase 1A (CPT1A) enzyme.
Identifier: PW:0002574
Synonyms: carnitine palmitoyl transferase deficiency type I pathway
Parent terms: is a inborn error of lipid metabolism pathway; is a hypoglycemia pathway
Evidence codes: ISO sequence orthology

Genes annotated directly: ISO from SMPDB (14):
Acat1 Acadm Acaa2 Hadhb Acsl1 Hadha Acadvl Cpt2 Gcdh Acads Cpt1a Acadl Echs1 Acadsb
